L-histidine biosynthesis in Roseinatronobacter monicus

Class: Amino-acid biosynthesis. Proteins placed by automatic annotation (unreviewed entries).

Sub-pathway: L-histidine from 5-phospho-alpha-D-ribose 1-diphosphate
Step 1 of 9: ATP phosphoribosyltransferase (EC 2.4.2.17). Genes: BD293_2522 (A0A543KFK1)
  1-(5-phospho-beta-D-ribosyl)-ATP + diphosphate = 5-phospho-alpha-D-ribose 1-diphosphate + ATP [RHEA:18473]
Step 2 of 9: phosphoribosyl-ATP diphosphatase (EC 3.6.1.31). Genes: hisE (BD293_0594, A0A543KA83)
  1-(5-phospho-beta-D-ribosyl)-ATP + H2O = 1-(5-phospho-beta-D-ribosyl)-5'-AMP + diphosphate + H(+) [RHEA:22828]
Step 3 of 9: phosphoribosyl-AMP cyclohydrolase (EC 3.5.4.19). Genes: BD293_0139 (A0A543K923)
  1-(5-phospho-beta-D-ribosyl)-5'-AMP + H2O = 1-(5-phospho-beta-D-ribosyl)-5-[(5-phospho-beta-D-ribosylamino)methylideneamino]imidazole-4-carboxamide [RHEA:20049]
Step 3 of 9: phosphoribosyl-AMP cyclohydrolase (EC 3.5.4.19); phosphoribosyl-ATP diphosphatase (EC 3.6.1.31). Genes: BD293_4155 (A0A543K436), hisI (BD293_1572, A0A543KCY7)
  1-(5-phospho-beta-D-ribosyl)-5'-AMP + H2O = 1-(5-phospho-beta-D-ribosyl)-5-[(5-phospho-beta-D-ribosylamino)methylideneamino]imidazole-4-carboxamide [RHEA:20049]
  1-(5-phospho-beta-D-ribosyl)-ATP + H2O = 1-(5-phospho-beta-D-ribosyl)-5'-AMP + diphosphate + H(+) [RHEA:22828]
Step 4 of 9: 1-(5-phosphoribosyl)-5-[(5-phosphoribosylamino)methylideneamino]imidazole-4-carboxamide isomerase (EC 5.3.1.16). Genes: hisA (BD293_2151, A0A543KEL2)
  1-(5-phospho-beta-D-ribosyl)-5-[(5-phospho-beta-D-ribosylamino)methylideneamino]imidazole-4-carboxamide = 5-[(5-phospho-1-deoxy-D-ribulos-1-ylimino)methylamino]-1-(5-phospho-beta-D-ribosyl)imidazole-4-carboxamide [RHEA:15469]
Step 5 of 9: imidazole glycerol-phosphate synthase (EC 4.3.2.10). Genes: hisF (BD293_0595, A0A543KAC9)
  5-[(5-phospho-1-deoxy-D-ribulos-1-ylimino)methylamino]-1-(5-phospho-beta-D-ribosyl)imidazole-4-carboxamide + L-glutamine = D-erythro-1-(imidazol-4-yl)glycerol 3-phosphate + 5-amino-1-(5-phospho-beta-D-ribosyl)imidazole-4-carboxamide + L-glutamate + H(+) [RHEA:24793]
Step 5 of 9: imidazole glycerol-phosphate synthase (EC 4.3.2.10); glutaminase (EC 3.5.1.2). Genes: hisH (BD293_1663, A0A543KD81)
  5-[(5-phospho-1-deoxy-D-ribulos-1-ylimino)methylamino]-1-(5-phospho-beta-D-ribosyl)imidazole-4-carboxamide + L-glutamine = D-erythro-1-(imidazol-4-yl)glycerol 3-phosphate + 5-amino-1-(5-phospho-beta-D-ribosyl)imidazole-4-carboxamide + L-glutamate + H(+) [RHEA:24793]
  L-glutamine + H2O = L-glutamate + NH4(+) [RHEA:15889]
Step 6 of 9: imidazoleglycerol-phosphate dehydratase (EC 4.2.1.19). Genes: hisB (BD293_1662, A0A543KD82)
  D-erythro-1-(imidazol-4-yl)glycerol 3-phosphate = 3-(imidazol-4-yl)-2-oxopropyl phosphate + H2O [RHEA:11040]
Step 7 of 9: histidinol-phosphate transaminase (EC 2.6.1.9). Genes: hisC (BD293_0547, A0A543KA36)
  L-histidinol phosphate + 2-oxoglutarate = 3-(imidazol-4-yl)-2-oxopropyl phosphate + L-glutamate [RHEA:23744]
Step 9 of 9: histidinol dehydrogenase (EC 1.1.1.23). Genes: hisD (BD293_2533, A0A543KFL6)
  L-histidinol + 2 NAD(+) + H2O = L-histidine + 2 NADH + 3 H(+) [RHEA:20641]
